Organism: Salvia bowleyana
Source: MapMan bin assignment (PLAZA 5.0)

Genes assigned to this bin (1):
- SalBow7G2460

MapMan bin: RNA processing > organelle machinery > pre-mRNA splicing > mitochondrial RNA splicing > splicing factor (SLO3)
Identifier: 16.11.4.2.6
Parent bin: RNA processing > organelle machinery > pre-mRNA splicing > mitochondrial RNA splicing
